A KEGG organism pathway
Organism: Columba livia (rock pigeon) (Eukaryotes > Animals > Birds > other Neoaves)
Derived from the reference map by orthology, which does not show that the pathway is active here.

[Reactions]
* 1-Methylxanthine => 1-Methyluric acid. 1-Methylxanthine + H2O + Oxygen <=> 1-Methyluric acid + Hydrogen peroxide (R07942, EC 1.17.3.2). Catalysed by xanthine dehydrogenase/oxidase: XDH (102092037).
* 1,3,7-Trimethyluric acid => 3,6,8-Trimethylallantoin. 1,3,7-Trimethyluric acid + Oxygen + 2 H2O <=> 3,6,8-Trimethylallantoin + CO2 + Hydrogen peroxide (R07981, EC 1.7.3.3). Catalysed by urate oxidase: 102096622.
* 1,7-Dimethylxanthine <=> 5-Acetylamino-6-formylamino-3-methyluracil (R07940, EC 2.3.1.5). Catalysed by arylamine N-acetyltransferase: NAT1 (102085619), 102086109, 106145649.
* 1,7-Dimethylxanthine => 1,7-Dimethyluric acid. 1,7-Dimethylxanthine + Oxygen + H2O <=> 1,7-Dimethyluric acid + Hydrogen peroxide (R07977, EC 1.17.3.2). Catalysed by xanthine dehydrogenase/oxidase: XDH.
* Theobromine => 3,7-Dimethyluric acid. Theobromine + H2O + Oxygen <=> 3,7-Dimethyluric acid + Hydrogen peroxide (R07978, EC 1.17.3.2). Catalysed by xanthine dehydrogenase/oxidase: XDH.
* 7-Methylxanthine => 7-Methyluric acid. 7-Methylxanthine + Oxygen + H2O <=> 7-Methyluric acid + Hydrogen peroxide (R07979, EC 1.17.3.2). Catalysed by xanthine dehydrogenase/oxidase: XDH.

The pathway described above: Caffeine metabolism - Columba livia (rock pigeon)
KEGG pathway clv00232
Class: Metabolism > Biosynthesis of other secondary metabolites
